D-alanine biosynthesis in Flavobacterium commune

Class: Amino-acid biosynthesis. Proteins placed by automatic annotation (unreviewed entries).

Sub-pathway: D-alanine from L-alanine
Step 1 of 1: alanine racemase (EC 5.1.1.1). Genes: BIW12_04915 (A0A1D9P8D6)
  L-alanine = D-alanine [RHEA:20249]
